One subsystem of EMBL GEMs Mucilaginibacter paludis DSM 18603, a genome-scale metabolic model of Mucilaginibacter paludis DSM 18603: 3 reactions and 3 genes.
The model file names no subsystems; reactions are grouped by the subsystem or pathway that their identifiers have in BiGG, VMH, KEGG or MetaCyc, so a group may be only a fragment of its pathway.

1. Adenylate kinase (Inorganic triphosphate), EC 2.7.4.3
   AMP + Inorganic triphosphate ⇌ ADP + Diphosphate  (cytosol)
   Genes: WP_008509452.1

2. CMP deaminase, EC 3.5.4.12
   CMP + H+ + H2O → Ammonium + UMP  (cytosol)
   Genes: WP_008511401.1

3. CTP synthase  NH3, EC 6.3.4.2
   ATP + Ammonium + UTP → ADP + CTP + 2 H+ + Phosphate  (cytosol)
   Genes: WP_008510336.1

Genes: WP_008509452.1, WP_008511401.1, WP_008510336.1

Subsystem: Nucleotide Metabolism